NAD(+) biosynthesis in Geobacillus kaustophilus HTA426

Class: Cofactor biosynthesis. Proteins placed by automatic annotation (unreviewed entries).

Sub-pathway: NAD(+) from deamido-NAD(+) (ammonia route)
Step 1 of 1: NAD(+) synthase (EC 6.3.1.5). Genes: nadE (GK2596, Q5KWQ5)
  deamido-NAD(+) + NH4(+) + ATP = AMP + diphosphate + NAD(+) + H(+) [RHEA:21188]

Sub-pathway: iminoaspartate from L-aspartate (oxidase route)
Step 1 of 1: L-aspartate oxidase (EC 1.4.3.16). Genes: GK2601 (Q5KWQ0)
  L-aspartate + O2 = iminosuccinate + H2O2 [RHEA:25876]

Sub-pathway: nicotinate D-ribonucleotide from nicotinate
Step 1 of 1: nicotinate phosphoribosyltransferase (EC 6.3.4.21). Genes: GK1819 (Q5KYY2)
  5-phospho-alpha-D-ribose 1-diphosphate + nicotinate + ATP + H2O = nicotinate beta-D-ribonucleotide + ADP + phosphate + diphosphate [RHEA:36163]

Sub-pathway: nicotinate D-ribonucleotide from quinolinate
Step 1 of 1: nicotinate-nucleotide diphosphorylase (carboxylating) (EC 2.4.2.19). Genes: GK2600 (Q5KWQ1)
  nicotinate beta-D-ribonucleotide + CO2 + diphosphate = quinolinate + 5-phospho-alpha-D-ribose 1-diphosphate + 2 H(+) [RHEA:12733]
